Pentose phosphate pathway in Roseomonas gilardii U14 5
Subsystem of EMBL GEMs Roseomonas gilardii U14 5, a genome-scale metabolic model of Roseomonas gilardii U14 5. It holds 12 reactions and 12 genes.
The model file names no subsystems; reactions are grouped by the subsystem or pathway that their identifiers have in BiGG, VMH, KEGG or MetaCyc, so a group may be only a fragment of its pathway.

1. Sedoheptulose 1,7-bisphosphate D-glyceraldehyde-3-phosphate-lyase, EC 4.1.2.13
   Sedoheptulose 1,7-bisphosphate <-> Dihydroxyacetone phosphate + D-Erythrose 4-phosphate  (cytosol)
   Genes: WP_027280715.1

2. Transaldolase, EC 2.2.1.2
   Glyceraldehyde 3-phosphate + Sedoheptulose 7-phosphate <-> D-Erythrose 4-phosphate + D-Fructose 6-phosphate  (cytosol)
   Genes: WP_075797112.1

3. Transketolase, EC 2.2.1.1
   D-Erythrose 4-phosphate + D-Xylulose 5-phosphate <-> D-Fructose 6-phosphate + Glyceraldehyde 3-phosphate  (cytosol)
   Genes: WP_075799910.1 or (WP_075800733.1 and WP_075800734.1)

4. Transketolase, EC 2.2.1.1
   Alpha-D-Ribose 5-phosphate + D-Xylulose 5-phosphate <-> Glyceraldehyde 3-phosphate + Sedoheptulose 7-phosphate  (cytosol)
   Genes: WP_075799910.1 or (WP_075800733.1 and WP_075800734.1)

5. Glucose 6-phosphate dehydrogenase, EC 1.1.1.49
   D-Glucose 6-phosphate + NADP+ <-> 6-phospho-D-glucono-1,5-lactone + H+ + NADPH  (cytosol)
   Genes: WP_075799186.1

6. 6-phosphogluconolactonase, EC 3.1.1.31
   6-phospho-D-glucono-1,5-lactone + H2O -> 6-Phospho-D-gluconate + H+  (cytosol)
   Genes: WP_075800629.1

7. 6-phosphogluconate dehydratase, EC 4.2.1.12
   6-Phospho-D-gluconate -> 2-Dehydro-3-deoxy-D-gluconate 6-phosphate + H2O  (cytosol)
   Genes: WP_075799187.1

8. 2-dehydro-3-deoxy-phosphogluconate aldolase, EC 4.1.2.55
   2-Dehydro-3-deoxy-D-gluconate 6-phosphate -> Glyceraldehyde 3-phosphate + Pyruvate  (cytosol)
   Genes: WP_075797963.1

9. Glucose 6 phosphate isomerase, EC 5.3.1.9
   D-Glucose 6-phosphate <-> Beta D glucose 6 phosphate  (cytosol)
   Genes: WP_075799154.1

10. Beta-D-Glucose-6-phosphate NADP+ 1-oxoreductase, EC 1.1.1.49
   NADP+ + Beta D glucose 6 phosphate -> 6-phospho-D-glucono-1,5-lactone + H+ + NADPH  (cytosol)
   Genes: WP_075799186.1

11. Ribose-5-phosphate isomerase, EC 5.3.1.6
   Alpha-D-Ribose 5-phosphate <-> D-Ribulose 5-phosphate  (cytosol)
   Genes: WP_075798075.1

12. Ribulose 5-phosphate 3-epimerase, EC 5.1.3.1
   D-Ribulose 5-phosphate <-> D-Xylulose 5-phosphate  (cytosol)
   Genes: WP_075797355.1